Organism: Arabidopsis thaliana
Source: PlantRegMap
Method: promoter motif matches that lie in conserved elements or pass the FunTFBS conservation filter

Targets with a functional binding site (FunTFBS) (30):
PEPC1, RLK4, SNRK2.3, AT1G75200, BZIP53, AT1G75388, bZIP44, MEE51, AT4G35750, AT3G62422, AT5G52580, AT5G63130, RNS2, PAP24, AT3G25240, AT5G45640, AT3G44510, PAP10, GDPD2, AT3G25233, AT1G25550, CBL1, SPX2, ABCC5, TTL,
RTM1, TPI, AT2G20970, AT2G41710, MYR2

Targets with a motif in a conserved element (73):
MBD10, AT4G23530, AT2G24580, SOB5, TRFL1, RAP2.2, HUB2, AT5G25750, AT2G07772, AT3G44830, AT3G53560, TRM24, AT2G20784, AT1G30300, AT2G42660, DIP2, FHL, ALDH11A3, PS2, AT1G58280, PGSIP3, SRG3, AT1G30290, SGR2, AT2G33550,
UGT84A2, AT3G45440, AT1G31490, AT5G37670, FAP2, NRAMP5, AT2G46490, TGA3, AT5G35110, RHD1, XYL4, MGDC, D6PKL2, MGD1, EMB1789, PPCK2, AT1G22600, SRF2, ATG8H, WRKY71, AT5G01732, PLDALPHA3, KUP3, AT5G56940, AT1G08310,
GDPD6, GDPD5, ATMG00810, AT2G35070, GAPC1, UKL2, AT3G19970, AT4G13800, RKD5, LOX4, iPGAM1, FIB, AT2G23790, NRAMP2, AT1G48570, TROL, TCH3, AT5G25640, AT2G37730, PPCK1, AT4G30370, ALPHA-VPE, GAPC2

Regulon: AT2G03500 targets
Family: G2-like
Product: Homeodomain-like superfamily protein
